XMP biosynthesis via de novo pathway in Nocardia mangyaensis

Class: Purine metabolism. Proteins placed by automatic annotation (unreviewed entries).

Sub-pathway: XMP from IMP
Step 1 of 1: IMP dehydrogenase (EC 1.1.1.205). Genes: guaB (BOX37_04405, A0A1J0W114)
  IMP + NAD(+) + H2O = XMP + NADH + H(+) [RHEA:11708]
